A KEGG organism pathway
Organism: Pseudolactococcus raffinolactis (Prokaryotes > Bacteria > Bacilli > Pseudolactococcus)
Derived from the reference map by orthology, which does not show that the pathway is active here.

Reactions:
Acrylamide => Acrylic acid. Acrylic acid + Ammonia <=> Acrylamide + H2O (R05551, EC 3.5.1.4). Catalysed by amidase: CMV25_05710.
3-Vinylcatechol => 2-Hydroxy-6-oxoocta-2,4,7-trienoate. 3-Vinylcatechol + Oxygen <=> 2-Hydroxy-6-oxoocta-2,4,7-trienoate (R05404, EC 1.13.11.2). Catalysed by catechol 2,3-dioxygenase: CMV25_07305.
2-Phenylacetamide => Phenylacetic acid. 2-Phenylacetamide + H2O <=> Phenylacetic acid + Ammonia (R02540, EC 3.5.1.4). Catalysed by amidase: CMV25_05710.

This pathway is Styrene degradation - Pseudolactococcus raffinolactis.
KEGG pathway lrn00643
Class: Metabolism > Xenobiotics biodegradation and metabolism
